Glycolysis / Gluconeogenesis in Elizabethkingia miricola
Subsystem of 172045.13 (emmamglass/ProbioticsAndWomensHealth), a genome-scale metabolic model of Elizabethkingia miricola. It holds 25 reactions and 44 genes.
The model file names no subsystems; reactions are grouped by the subsystem or pathway that their identifiers have in BiGG, VMH, KEGG or MetaCyc, so a group may be only a fragment of its pathway.
Gene identifiers with a prefix, such as elz:FCS00_06615, appear to be sequence matches in KEGG and can belong to other species.

1. Enzyme N6-(Dihydrolipoyl)Lysine:Nad+ Oxidoreductase; Dihydrolipoyl Dehydrogenase, EC 1.8.1.4
   NAD + Dihydrolipoamide-E <=> Enzyme N6-(lipoyl)lysine + NADH + H+  (cytosol)
   Genes: ctak:4412677_02135 or elz:FCS00_06615 or ego:BBD34_01120 or eao:BD94_2540 or ctak:4412677_02126

2. 3-PGK, EC 2.7.2.3
   ATP + 3-Phosphoglycerate <=> 1,3-Bisphospho-D-glycerate + ADP  (cytosol)
   Genes: elz:FCS00_10735

3. 3-phosphoglyceraldehyde dehydrogenase, EC 1.2.1.12, 1.2.1.59
   NAD + Phosphate + Glyceraldehyde3-phosphate <=> NADH + H+ + 1,3-Bisphospho-D-glycerate  (cytosol)
   Genes: eao:BD94_0725

4. ALCOHOL-DEHYDROG-RXN, EC 1.1.1.1, 1.1.1.71
   Ethanol + NAD <=> NADH + H+ + Acetaldehyde  (cytosol)
   Genes: btw:BF38_4662 or efd:EFD32_0104 or eao:BD94_3066 or hya:HY04AAS1_1631 or clac:EG342_11865 or calo:Cal7507_3911

5. Aldehyde Dehydrogenase, Putative / Antiquitin, Putative, EC 1.2.1.3, 1.2.1.4, 1.2.1.5
   H2O + NADP + Acetaldehyde <=> NADPH + Acetate + 2 H+  (cytosol)
   Genes: elz:FCS00_15455

6. Aldehyde Dehydrogenase, Putative (Aldh), EC 1.2.1.3, 1.2.1.5
   H2O + NAD + Acetaldehyde <=> NADH + Acetate + 2 H+  (cytosol)
   Genes: sld:T261_0279 or elz:FCS00_00520

7. Acetyl-Coa Synthetase, EC 6.2.1.1
   ATP + CoA + Acetate => PPi + AMP + Acetyl-CoA + H+  (cytosol)
   Genes: ego:BBD34_18590

8. DIHYDLIPACETRANS-RXN, EC 2.3.1.12
   Acetyl-CoA + Dihydrolipoamide <=> CoA + S-Acetyldihydrolipoamide  (cytosol)
   Genes: ego:BBD34_18250 or nge:Natgr_3240

9. 2-(alpha-Hydroxyethyl)thiamine diphosphate:lipoamide, EC 1.2.4.1
   Lipoamide + 2-Hydroxyethyl-ThPP <=> TPP + S-Acetyldihydrolipoamide  (cytosol)
   Genes: elb:VO54_00722 or elb:VO54_02128

10. pyruvate dehydrogenase E1 component alpha subunit, EC 1.2.4.1, 2.2.1.6, 4.1.1.1
   TPP + Pyruvate + H+ => 2-Hydroxyethyl-ThPP + CO2  (cytosol)
   Genes: elb:VO54_00722 or egm:AYC65_00160 or emn:M876_14240 or elb:VO54_02128

11. Phosphoglucomutase, EC 5.4.2.2, 5.4.2.5
   Glucose-1-phosphate <=> D-glucose-6-phosphate  (cytosol)
   Genes: scou:SCORR_v1c07590 or elz:FCS00_18010

12. Glucose-6-Phosphate Isomerase, EC 5.1.3.15, 5.3.1.9
   D-glucose-6-phosphate <=> beta-D-Glucose 6-phosphate  (cytosol)
   Genes: splb:SFPGR_17730 or emn:M876_16300

13. Glucose-6-Phosphate Isomerase, EC 5.3.1.9
   beta-D-Glucose 6-phosphate <=> D-fructose-6-phosphate  (cytosol)
   Genes: emn:M876_16300

14. Glucokinase, EC 2.7.1.1, 2.7.1.2
   ATP + beta-D-Glucose <=> ADP + H+ + beta-D-Glucose 6-phosphate  (cytosol)
   Genes: elz:FCS00_12305 or egm:AYC65_15150 or elb:VO54_03777 or myl:C3E77_01360

15. 2-Phospho-D-glycerate 2,3-phosphomutase, EC 5.4.2.1, 5.4.2.11, 5.4.2.12
   3-Phosphoglycerate <=> 2-Phospho-D-glycerate  (cytosol)
   Genes: emn:M876_08935 or mtp:Mthe_0987 or bacq:DOE78_12435 or rqi:C1M55_11805

16. 14-3-2-protein, EC 4.2.1.11
   2-Phospho-D-glycerate <=> H2O + Phosphoenolpyruvate  (cytosol)
   Genes: elz:FCS00_12675

17. ATP:pyruvate 2-O-phosphotransferase, EC 2.7.1.40
   ADP + Phosphoenolpyruvate + H+ <=> ATP + Pyruvate  (cytosol)
   Genes: mlp:MLM_2537 or elb:VO54_02260

18. ATP:oxaloacetate carboxy-lyase (transphosphorylating), EC 4.1.1.49
   ATP + Oxaloacetate <=> ADP + CO2 + Phosphoenolpyruvate  (cytosol)
   Genes: elb:VO54_02926

19. ATP:alpha-D-glucose 6-phosphotransferase, EC 2.7.1.1, 2.7.1.2
   ATP + ALPHA-D-GLUCOSE <=> ADP + H+ + 6-O-phosphonato-alpha-D-glucopyranose  (cytosol)
   Genes: elz:FCS00_12305 or egm:AYC65_15150 or elb:VO54_03777 or myl:C3E77_01360

20. RXN-6182, EC 5.3.1.9
   6-O-phosphonato-alpha-D-glucopyranose <=> 6-O-phosphonato-beta-D-fructofuranose  (cytosol)
   Genes: emn:M876_16300

21. 6-phosphofructokinase, EC 2.7.1.11
   ATP + 6-O-phosphonato-beta-D-fructofuranose <=> 1,6-di-O-phosphonato-beta-D-fructofuranose + ADP + H+  (cytosol)
   Genes: ego:BBD34_12545

22. D-fructose 1,6-diphosphatase, EC 3.1.3.11
   H2O + 1,6-di-O-phosphonato-beta-D-fructofuranose <=> Phosphate + 6-O-phosphonato-beta-D-fructofuranose  (cytosol)
   Genes: emn:M876_12705

23. 1,6-Diphosphofructose aldolase, EC 4.1.2.13
   1,6-di-O-phosphonato-beta-D-fructofuranose <=> Glycerone-phosphate + Glyceraldehyde3-phosphate  (cytosol)
   Genes: elz:FCS00_11190

24. Triosephosphate Isomerase, EC 5.3.1.1
   Glyceraldehyde3-phosphate <=> Glycerone-phosphate  (cytosol)
   Genes: elb:VO54_01349

25. Aldose 1-epimerase, EC 5.1.3.3
   D-Glucose <=> beta-D-Glucose  (cytosol)
   Genes: elz:FCS00_04405

Genes: elb:VO54_00722, egm:AYC65_00160, emn:M876_14240, elb:VO54_02128, splb:SFPGR_17730, emn:M876_16300, ctak:4412677_02135, elz:FCS00_06615, ego:BBD34_01120, eao:BD94_2540, ctak:4412677_02126, mlp:MLM_2537, elb:VO54_02260, elb:VO54_01349, elz:FCS00_10735, ego:BBD34_18250, nge:Natgr_3240, btw:BF38_4662, efd:EFD32_0104, eao:BD94_3066, hya:HY04AAS1_1631, clac:EG342_11865, calo:Cal7507_3911, scou:SCORR_v1c07590, elz:FCS00_18010, ego:BBD34_12545, elz:FCS00_15455, emn:M876_08935, mtp:Mthe_0987, bacq:DOE78_12435, rqi:C1M55_11805, emn:M876_12705, sld:T261_0279, elz:FCS00_00520, ego:BBD34_18590, elz:FCS00_12305, egm:AYC65_15150, elb:VO54_03777, myl:C3E77_01360, elz:FCS00_11190, eao:BD94_0725, elz:FCS00_04405, elb:VO54_02926, elz:FCS00_12675